N-acetylneuraminate metabolism in Ptilorrhoa leucosticta

Class: Amino-sugar metabolism. Proteins placed by automatic annotation (unreviewed entries).

Member: N-acylneuraminate cytidylyltransferase (EC 2.7.7.43). Genes: Cmas (PTILEU_R00773, A0A7K8M5K5)
  an N-acylneuraminate + CTP = a CMP-N-acyl-beta-neuraminate + diphosphate [RHEA:11344]
